EMBL GEMs Paenibacillus darwinianus Br: Fructose and mannose metabolism
Organism: Paenibacillus darwinianus Br
3 reactions and 4 genes.
The model file names no subsystems; reactions are grouped by the subsystem or pathway that their identifiers have in BiGG, VMH, KEGG or MetaCyc, so a group may be only a fragment of its pathway.

1. D Fructose 1 phosphate D glyceraldehyde 3 phosphate lyase, EC 4.1.2.13
   D-Fructose 1-phosphate <-> Dihydroxyacetone phosphate + D-Glyceraldehyde  (cytosol)
   Genes: WP_036584669.1

2. L-rhamnose transport via proton symport
   H+ [extracellular space] + L-Rhamnose [extracellular space] -> H+ [cytosol] + L-Rhamnose [cytosol]

3. D sorbitol dehydrogenase  D fructose producing, EC 1.1.1.15
   NAD+ + D-Sorbitol -> D-Fructose + H+ + NADH  (cytosol)
   Genes: WP_036585578.1 or WP_036585761.1 or WP_036586189.1